Fatty acid beta-oxidation in Chelonobacter oris

Class: Lipid metabolism. Proteins placed by automatic annotation (unreviewed entries).

Member: 3-hydroxyacyl-CoA dehydrogenase (EC 1.1.1.35). Genes: OA57_04860 (A0A0A3AN90)
  a (3S)-3-hydroxyacyl-CoA + NAD(+) = a 3-oxoacyl-CoA + NADH + H(+) [RHEA:22432]
